Menaquinone biosynthesis in Odocoileus virginianus

Class: Quinol/quinone metabolism. Proteins placed by automatic annotation (unreviewed entries).

Member: 4-hydroxybenzoate polyprenyltransferase (EC 2.5.1.39). Genes: UBIAD1 (A0A6J0XDN1)
  menadiol + (2E,6E,10E)-geranylgeranyl diphosphate = menaquinol-4 + diphosphate [RHEA:74083]
  all-trans-decaprenyl diphosphate + 4-hydroxybenzoate = 4-hydroxy-3-(all-trans-decaprenyl)benzoate + diphosphate [RHEA:44564]
